Methionine and cysteine metabolism in Thermus scotoductus SA 01
Subsystem of AGORA2 Thermus scotoductus SA 01, a genome-scale metabolic model of Thermus scotoductus SA 01, version 2.01. It holds 13 reactions and 12 genes.

- S-Adenosyl-L-homocysteine + Water ⇌ Adenine + S-Ribosyl-L-homocysteine in the cytosol. S-adenosylhomocysteine nucleosidase reversible (EC 3.2.2.9), encoded by TSC_RS09460 and TSC_RS09460. MetaNetX MNXR579.
- S-Ribosyl-L-homocysteine → 4,5-dihydroxy-2,3-pentanedione + L-homocysteine in the cytosol. S-ribosylhomocysteine cleavage enzyme (EC 4.4.1.21), encoded by TSC_RS09465. MetaNetX MNXR4623.
- O-Acetyl-L-homoserine + Reduced thioredoxin + thiosulfate(2-) ⇌ Acetate + proton + L-homocysteine + Sulfite + Oxidized thioredoxin in the cytosol. O-Acetyl-L-homoserine acetate-lyase (EC 2.5.1.49), encoded by TSC_RS06590 or TSC_RS06425. MetaNetX MNXR93985.
- O-Acetyl-L-serine + Reduced thioredoxin + thiosulfate(2-) ⇌ Acetate + L-cysteine + proton + Sulfite + Oxidized thioredoxin in the cytosol. cysteine synthase (Thiosulfate) (EC 2.5.1.47), encoded by TSC_RS00160. MetaNetX MNXR82091.
- 5-Methyltetrahydrofolate + L-homocysteine ⇌ proton + L-methionine + 5,6,7,8-Tetrahydrofolate in the cytosol. 5-MethyltetrahydrofolateL-homocysteine S-methyltransferase (EC 2.1.1.13), encoded by TSC_RS06875. MetaNetX MNXR3495.
- ATP + Water + L-methionine → S-Adenosyl-L-methionine + hydrogenphosphate + Diphosphate in the cytosol. Methionine Adenosyltransferase (EC 2.5.1.6), encoded by TSC_RS11470. Rhea 21083; KEGG R00177; MetaNetX MNXR101407.
- O-Acetyl-L-serine + Hydrogen sulfide → Acetate + L-cysteine + proton in the cytosol. cysteine synthase (EC 2.5.1.47), encoded by TSC_RS00160. MetaNetX MNXR30965.
- L-cystathionine + Water → L-homocysteine + Ammonium + Pyruvate in the cytosol. cystathionine b-lyase (EC 4.4.1.8), encoded by TSC_RS11360. MetaNetX MNXR93712.
- Acetyl-CoA + L-homoserine ⇌ O-Acetyl-L-homoserine + Coenzyme A in the cytosol. homoserine O-trans-acetylase (EC 2.3.1.31), encoded by TSC_RS06595. MetaNetX MNXR3046.
- O-Acetyl-L-homoserine + Hydrogen sulfide → Acetate + proton + L-homocysteine in the cytosol. O-acetylhomoserine (thiol)-lyase (EC 2.5.1.49), encoded by TSC_RS06425 or TSC_RS06590. MetaNetX MNXR30666.
- Phosphoadenosine phosphosulfate + Reduced thioredoxin → 2 proton + adenosine 3,5-bismonophosphate(4-) + Sulfite + Oxidized thioredoxin in the cytosol. RE3009C, encoded by TSC_RS05790 and TSC_RS05790. MetaNetX MNXR83571.
- Hydrogen sulfide + O-Succinyl-L-homoserine → proton + L-homocysteine + Succinate in the cytosol. O-succinylhomoserine lyase (H2S), irreversible (EC 4.2.99.9), encoded by TSC_RS06425 or TSC_RS06590. MetaNetX MNXR32404.
- L-serine → Ammonium + Pyruvate in the cytosol. L-Serine Ammonia-Lyase Ec:4.3.1.17, encoded by TSC_RS06780 and TSC_RS04385. MetaNetX MNXR84190.

Genes: TSC_RS09460, TSC_RS06425, TSC_RS06590, TSC_RS00160, TSC_RS11360, TSC_RS06595, TSC_RS11470, TSC_RS06875, TSC_RS05790, TSC_RS09465, TSC_RS06780, TSC_RS04385